A KEGG organism pathway
Organism: Ochotona princeps (American pika) (Eukaryotes > Animals > Mammals > Lagomorpha)
The steps and any description are KEGG's general ones. This genome's genes are matched to them by orthology.

Interactions and regulation (reference wiring, genes placed by orthology)
  UBA1/UBA7 binds RPS27A/101519104 [RP-S27Ae]/101535232 [RP-S27Ae].
  PRKN has lost its interaction with UBE2L3/UBE2L6/101521096 [UBE2L3], the complex of PSMA6 group (PSMA6, PSMA2, PSMA4, PSMA8, PSMA7, PSMA5, PSMA1, PSMA3, PSMB6, PSMB7, PSMB3, PSMB2, PSMB5, PSMB1, PSMB4, 101518095 [PSMA4]) + PSMC1 group (PSMC1, PSMC4, PSMC6, PSMC3, PSMC5, PSMD2, PSMD1, PSMD3, PSMD9, PSMD12, PSMD11, PSMD6, PSMD7, PSMD13, PSMD4, PSMD14, PSMD8, ADRM1, SEM1, 101535756 [PSMC4], 101530323 [PSMD1], 101523268 [PSMD7], 101522128 [SHFM1], 101527416 [SHFM1]), SNCA, GPR37, SEPTIN5 and SNCAIP.
  UBE2L3/UBE2L6/101521096 [UBE2L3] binds RPS27A/101519104 [RP-S27Ae]/101535232 [RP-S27Ae].
  RPS27A/101519104 [RP-S27Ae]/101535232 [RP-S27Ae] binds RPS27A/101519104 [RP-S27Ae]/101535232 [RP-S27Ae].
  SNCA inhibits the complex of PSMA6 group + PSMC1 group.
  SNCA inhibits HSPA5.
  HSPA5 inhibits ATF6, ERN1 and EIF2AK3.
  ATF6 induces expression of DDIT3.
  EIF2AK3 activates EIF2S1.
  EIF2S1 activates ATF4.
  ATF4 induces expression of DDIT3.
  ERN1 activates XBP1.
  Adenosine activates ADORA2A.
  ADORA2A activates GNAL/101526074 [GNAS].
  GNAL/101526074 [GNAS] activates ADCY5.
  ADCY5 activates 3',5'-Cyclic AMP.
  3',5'-Cyclic AMP activates PRKACA/PRKACB/101525119 [PKA].
  Calcium cation activates CALM1 group (CALM1, CALM3, CALML4, CALM2, CALML5, CALML3).
  CALM1 group activates CAMK2B group (CAMK2B, CAMK2D, CAMK2G, CAMK2A).
  CAMK2B group activates MAPT by phosphorylation.
  PRKN activates PLCG1.
  PLCG1 activates D-myo-Inositol 1,4,5-trisphosphate and Diacylglycerol.
  D-myo-Inositol 1,4,5-trisphosphate activates ITPR1/ITPR2/ITPR3.
  ITPR1/ITPR2/ITPR3 activates Calcium cation.
  PRKN has lost its interaction with MAOA/MAOB.
  Dopamine has lost its interaction with DRD2 and DRD1.
  DRD2 has lost its interaction with GNAI1/GNAI3/GNAI2.
  GNAI1/GNAI3/GNAI2 has lost its interaction with ADCY5.
  DRD1 has lost its interaction with GNAL/101526074 [GNAS].
  GNAL/101526074 [GNAS] has lost its interaction with ADCY5.
  ADCY5 has lost its interaction with 3',5'-Cyclic AMP.
  3',5'-Cyclic AMP has lost its interaction with PRKACA/PRKACB/101525119 [PKA].
  SNCA inhibits SLC18A1/SLC18A2.
  Rotenone inhibits ND1 group (ND1, ND2, ND3, ND4, ND4L, ND5, ND6, NDUFV1, NDUFV2, NDUFA1, NDUFA2, NDUFA3, COXFA4, COXFA4L2, NDUFA5, NDUFA6, NDUFA7, NDUFA8, NDUFA9, NDUFA10, NDUFAB1, NDUFA11, NDUFA12, NDUFA13, NDUFB1, NDUFB2, NDUFB3, NDUFB4, NDUFB5, NDUFB6, NDUFB8, NDUFB9, NDUFB10, NDUFB11, NDUFS1, NDUFS2, NDUFS3, NDUFS4, NDUFS5, NDUFS6, NDUFS7, NDUFS8, NDUFC1, NDUFC2, 101536286 [NDUFA4], 105942600 [NDUFA5], 101516919 [NDUFAB1], 101522908 [NDUFAB1], 105941651 [NDUFB1]).
  Manganese inhibits SDHA group (SDHA, SDHB, SDHC, SDHD, 101526415 [SDHB]).
  1-Methyl-4-phenylpyridinium inhibits ND1 group.
  PINK1 inhibits ND1 group.
  SNCA inhibits ND1 group.
  Calcium cation activates VDAC1 group (VDAC1, SLC25A31, SLC25A5, SLC25A4, PPIF, VDAC2, VDAC3, 101523520 [SLC25A4S], 101518154 [VDAC2]).
  VDAC1 group activates 101519014 [CYC] group (101519014 [CYC], 101526617 [CYC], 101527226 [CYC], 105941493 [CYC], 105941968 [CYC]).
  101519014 [CYC] group activates CASP9.
  CASP9 activates CASP3.
  TRAP1 inhibits 101519014 [CYC] group.
  PINK1 has lost its interaction with HTRA2.
  HTRA2 inhibits 101519014 [CYC] group.
  APAF1 activates CASP9.
  Maneb inhibits CYTB group (CYTB, 101520130 [UQCRFS1], 101530924 [UQCRFS1], 101524542 [CYC1], 101520891 [QCR1], 101526896 [QCR2], 101525568 [QCR6], 101517708 [QCR7], 101525514 [QCR8], 101519452 [QCR9], 101533286 [QCR10]).
  PINK1 has lost its interaction with PRKN.
  PRKN has lost its interaction with MFN1/MFN2.
  PARK7 has lost its interaction with BCL2L1.
  BCL2L1 has lost its interaction with BAX.
  BAX activates 101519014 [CYC] group.
  PRKN has lost its interaction with BAX.
  SNCA inhibits KIF5B group (KIF5B, KIF5C, KIF5A, KLC4, KLC1, KLC3, KLC2).
  TUBA8 group (TUBA8, TUBAL3, TUBA4A, 101516885 [TUBA], 101520486 [TUBA], 101529344 [TUBA], 101531192 [TUBA], 101533567 [TUBA]) binds TUBB4A group (TUBB4A, TUBB6, TUBB2A, TUBB4B, TUBB1, TUBB, TUBB3, 101517767 [TUBB]).
  Reactive oxygen species inhibits KEAP1 and TXN.
  TXN inhibits the complex of DAXX + MAP3K5.
  The complex of DAXX + MAP3K5 activates MAPK8/MAPK9/MAPK10.
  KEAP1 inhibits NFE2L2.
  NFE2L2 induces expression of TXN.
  DAXX has lost its interaction with PARK7 and TP53.
  PARK7 has lost its interaction with the complex of DAXX + MAP3K5, NFE2L2 and TP53.
  TP53 induces expression of DUSP1.

Genes
  SDHA (101533139): succinate dehydrogenase [ubiquinone] flavoprotein subunit, mitochondrial isoform X1 [K00234; EC 1.3.5.1]
  SDHB (101521494): succinate dehydrogenase [ubiquinone] iron-sulfur subunit, mitochondrial isoform X1 [K00235; EC 1.3.5.1]
  101526415: LOW QUALITY PROTEIN: succinate dehydrogenase [ubiquinone] iron-sulfur subunit, mitochondrial-like [K00235; EC 1.3.5.1]
  SDHC (101517745): succinate dehydrogenase cytochrome b560 subunit, mitochondrial isoform X1 [K00236]
  SDHD (101518296): succinate dehydrogenase [ubiquinone] cytochrome b small subunit, mitochondrial isoform X1 [K00237]
  MAOA (101517490): amine oxidase [flavin-containing] A [K00274; EC 1.4.3.4]
  MAOB (101517738): amine oxidase [flavin-containing] B [K00274; EC 1.4.3.4]
  101520130: cytochrome b-c1 complex subunit Rieske, mitochondrial [K00411; EC 7.1.1.8]
  101530924: LOW QUALITY PROTEIN: cytochrome b-c1 complex subunit Rieske, mitochondrial-like [K00411; EC 7.1.1.8]
  CYTB (2717279): cytochrome b [K00412]
  101524542: ubiquinol-cytochrome c reductase cytochrome c1 subunit [K00413]
  101520891: cytochrome b-c1 complex subunit 1, mitochondrial [K00414]
  101526896: cytochrome b-c1 complex subunit 2, mitochondrial [K00415]
  101525568: ubiquinol-cytochrome c reductase subunit 6 [K00416]
  101517708: ubiquinol-cytochrome c reductase subunit 7 [K00417]
  101525514: ubiquinol-cytochrome c reductase subunit 8 [K00418]
  101519452: ubiquinol-cytochrome c reductase subunit 9 [K00419]
  101533286: ubiquinol-cytochrome c reductase subunit 10 [K00420]
  PLCG1 (101520175): 1-phosphatidylinositol 4,5-bisphosphate phosphodiesterase gamma-1 isoform X1 [K01116; EC 3.1.4.11]
  APAF1 (101517311): LOW QUALITY PROTEIN: apoptotic protease-activating factor 1 [K02084]
  ATP8 (2717273): ATP synthase F0 subunit 8 [K02125]
  ATP6 (2717272): ATP synthase F0 subunit 6 [K02126]
  ATP5PB (101516574): ATP synthase F(0) complex subunit B1, mitochondrial [K02127]
  ATP5MC3 (101525871): ATP synthase F(0) complex subunit C3, mitochondrial [K02128]
  ATP5MC2 (101530685): ATP synthase F(0) complex subunit C2, mitochondrial [K02128]
  ATP5MC1 (101534974): ATP synthase F(0) complex subunit C1, mitochondrial [K02128]
  118760177: ATP synthase F(0) complex subunit C1, mitochondrial-like [K02128]
  ATP5PF (101520104): ATP synthase-coupling factor 6, mitochondrial [K02131]
  ATP5F1A (101533393): ATP synthase subunit alpha, mitochondrial isoform X1 [K02132]
  ATP5F1B (101523449): ATP synthase subunit beta, mitochondrial [K02133; EC 7.1.2.2]
  ATP5F1D (101535571): ATP synthase subunit delta, mitochondrial [K02134]
  ATP5F1E (101526564): ATP synthase subunit epsilon, mitochondrial [K02135]
  ATP5F1C (101532542): ATP synthase subunit gamma, mitochondrial isoform X1 [K02136]
  ATP5PO (101528978): ATP synthase subunit O, mitochondrial [K02137]
  ATP5PD (101534009): ATP synthase subunit d, mitochondrial isoform X2 [K02138]
  BAX (101517703): apoptosis regulator BAX [K02159]
  CALM1 (101516106): calmodulin-1 isoform X1 [K02183]
  CALM3 (101516467): calmodulin-3 [K02183]
  CALML4 (101519171): calmodulin-like protein 4 [K02183]
  CALM2 (101522293): calmodulin-2 isoform X1 [K02183]
  CALML5 (101529054): calmodulin-like protein 5 [K02183]
  CALML3 (101529298): calmodulin-like protein 3 [K02183]
  CASP3 (101531640): caspase-3 isoform X1 [K02187; EC 3.4.22.56]
  COX1 (2717275): cytochrome c oxidase subunit I [K02256; EC 7.1.1.9]
  COX2 (2717276): cytochrome c oxidase subunit II [K02261]
  COX3 (2717277): cytochrome c oxidase subunit III [K02262]
  101526158: cytochrome c oxidase subunit 4 [K02263]
  101530187: cytochrome c oxidase subunit 4 [K02263]
  101529724: cytochrome c oxidase subunit 5a [K02264]
  101535381: cytochrome c oxidase subunit 5b [K02265]
  101519777: cytochrome c oxidase subunit 6a [K02266]
  101522576: cytochrome c oxidase subunit 6a [K02266]
  101531621: cytochrome c oxidase subunit 6b [K02267]
  105942350: cytochrome c oxidase subunit 6b [K02267]
  101523181: cytochrome c oxidase subunit 6c [K02268]
  101519096: cytochrome c oxidase subunit 7a [K02270]
  101521399: cytochrome c oxidase subunit 7a [K02270]
  101523277: cytochrome c oxidase subunit 7a [K02270]
  101524628: cytochrome c oxidase subunit 7a [K02270]
  101524631: cytochrome c oxidase subunit 7a [K02270]
  101528179: cytochrome c oxidase subunit 7a [K02270]
  101529489: cytochrome c oxidase subunit 7a [K02270]
  COX7A2L (101536738): cytochrome c oxidase subunit 7a [K02270]
  101517779: cytochrome c oxidase subunit 7b [K02271]
  101519995: cytochrome c oxidase subunit 7b [K02271]
  101529981: cytochrome c oxidase subunit 7b [K02271]
  101533664: cytochrome c oxidase subunit 7b [K02271]
  101535821: cytochrome c oxidase subunit 7b [K02271]
  101526542: cytochrome c oxidase subunit 7c [K02272]
  101535108: cytochrome c oxidase subunit 7c [K02272]
  105941765: cytochrome c oxidase subunit 7c [K02272]
  101522590: cytochrome c oxidase subunit 8 [K02273]
  101536307: cytochrome c oxidase subunit 8 [K02273]
  DAXX (101535624): death domain-associated protein 6 isoform X1 [K02308]
  PSMA1 (101519213): proteasome subunit alpha type-1 [K02725; EC 3.4.25.1]
  PSMA2 (101521385): proteasome subunit alpha type-2 [K02726; EC 3.4.25.1]
  PSMA3 (101520053): proteasome subunit alpha type-3 isoform X1 [K02727; EC 3.4.25.1]
  101518095: proteasome subunit alpha type-4-like [K02728; EC 3.4.25.1]
  PSMA4 (101529481): proteasome subunit alpha type-4 [K02728; EC 3.4.25.1]
  PSMA5 (101527124): proteasome subunit alpha type-5 [K02729; EC 3.4.25.1]
  PSMA6 (101536178): proteasome subunit alpha type-6 [K02730; EC 3.4.25.1]
  PSMA8 (101523176): proteasome subunit alpha-type 8 isoform X2 [K02731; EC 3.4.25.1]
  PSMA7 (101532208): proteasome subunit alpha type-7 [K02731; EC 3.4.25.1]
  PSMB1 (101523805): proteasome subunit beta type-1 [K02732; EC 3.4.25.1]
  PSMB2 (101531524): proteasome subunit beta type-2 isoform X1 [K02734; EC 3.4.25.1]
  PSMB3 (101528419): proteasome subunit beta type-3 [K02735; EC 3.4.25.1]
  PSMB4 (101531019): proteasome subunit beta type-4 [K02736; EC 3.4.25.1]
  PSMB5 (101518465): proteasome subunit beta type-5 [K02737; EC 3.4.25.1]
  PSMB6 (101520939): proteasome subunit beta type-6 [K02738; EC 3.4.25.1]
  PSMB7 (101519065): proteasome subunit beta type-7 [K02739; EC 3.4.25.1]
  101519104: ubiquitin-40S ribosomal protein S27a-like [K02977]
  RPS27A (101526637): ubiquitin-40S ribosomal protein S27a [K02977]
  101535232: ubiquitin-like [K02977]
  PSMD2 (101526204): 26S proteasome non-ATPase regulatory subunit 2 isoform X3 [K03028]
  PSMD4 (101529788): 26S proteasome non-ATPase regulatory subunit 4 isoform X1 [K03029]
  PSMD14 (101524760): 26S proteasome non-ATPase regulatory subunit 14 [K03030]
  PSMD8 (101518333): 26S proteasome non-ATPase regulatory subunit 8 [K03031]
  PSMD1 (101520787): 26S proteasome non-ATPase regulatory subunit 1 [K03032]
  101530323: LOW QUALITY PROTEIN: 26S proteasome non-ATPase regulatory subunit 1-like [K03032]
  PSMD3 (101530301): 26S proteasome non-ATPase regulatory subunit 3 [K03033]
  PSMD12 (101524737): 26S proteasome non-ATPase regulatory subunit 12 isoform X1 [K03035]
  PSMD11 (101530720): 26S proteasome non-ATPase regulatory subunit 11 [K03036]
  PSMD6 (101534207): 26S proteasome non-ATPase regulatory subunit 6 isoform X1 [K03037]
  101523268: 26S proteasome non-ATPase regulatory subunit 7-like [K03038]
  PSMD7 (101533164): 26S proteasome non-ATPase regulatory subunit 7 [K03038]
  PSMD13 (101530419): 26S proteasome non-ATPase regulatory subunit 13 [K03039]
  PSMC1 (101516583): 26S proteasome regulatory subunit 4 isoform X1 [K03062]
  PSMC4 (101517447): 26S proteasome regulatory subunit 6B [K03063]
  101535756: 26S proteasome regulatory subunit 6B-like [K03063]
  PSMC6 (101530445): 26S proteasome regulatory subunit 10B isoform X1 [K03064]
  PSMC3 (101524950): 26S proteasome regulatory subunit 6A [K03065]
  PSMC5 (101530966): 26S proteasome regulatory subunit 8 [K03066]
  UBA1 (101528880): ubiquitin-like modifier-activating enzyme 1 [K03178; EC 6.2.1.45]
  EIF2S1 (101522715): eukaryotic translation initiation factor 2 subunit 1 [K03237]
  TXN (101532758): thioredoxin isoform X1 [K03671]
  ND1 (2717280): NADH dehydrogenase subunit 1 [K03878; EC 7.1.1.2]
  ND2 (2717281): NADH dehydrogenase subunit 2 [K03879; EC 7.1.1.2]
  ND3 (2717278): NADH dehydrogenase subunit 3 [K03880; EC 7.1.1.2]
  ND4 (2717282): NADH dehydrogenase subunit 4 [K03881; EC 7.1.1.2]
  ND4L (2717283): NADH dehydrogenase subunit 4L [K03882; EC 7.1.1.2]
  ND5 (2717284): NADH dehydrogenase subunit 5 [K03883; EC 7.1.1.2]
  ND6 (2717274): NADH dehydrogenase subunit 6 [K03884; EC 7.1.1.2]
  NDUFS1 (101535652): NADH-ubiquinone oxidoreductase 75 kDa subunit, mitochondrial isoform X1 [K03934; EC 7.1.1.2]
  NDUFS2 (101516596): NADH dehydrogenase [ubiquinone] iron-sulfur protein 2, mitochondrial [K03935; EC 7.1.1.2]
  NDUFS3 (101524169): NADH dehydrogenase [ubiquinone] iron-sulfur protein 3, mitochondrial [K03936; EC 7.1.1.2]
  NDUFS4 (101521307): NADH dehydrogenase [ubiquinone] iron-sulfur protein 4, mitochondrial [K03937]
  NDUFS5 (101523703): NADH dehydrogenase [ubiquinone] iron-sulfur protein 5 [K03938]
  NDUFS6 (101535733): NADH dehydrogenase [ubiquinone] iron-sulfur protein 6, mitochondrial [K03939]
  NDUFS7 (101536539): NADH dehydrogenase [ubiquinone] iron-sulfur protein 7, mitochondrial [K03940; EC 7.1.1.2]
  NDUFS8 (101529822): NADH dehydrogenase [ubiquinone] iron-sulfur protein 8, mitochondrial [K03941; EC 7.1.1.2]
  NDUFV1 (101528278): NADH dehydrogenase [ubiquinone] flavoprotein 1, mitochondrial isoform X1 [K03942; EC 7.1.1.2]
  NDUFV2 (101522189): NADH dehydrogenase [ubiquinone] flavoprotein 2, mitochondrial [K03943; EC 7.1.1.2]
  NDUFA1 (101525197): NADH dehydrogenase [ubiquinone] 1 alpha subcomplex subunit 1 [K03945]
  NDUFA2 (101523365): NADH dehydrogenase [ubiquinone] 1 alpha subcomplex subunit 2 [K03946]
  NDUFA3 (101534341): NADH dehydrogenase [ubiquinone] 1 alpha subcomplex subunit 3 [K03947]
  COXFA4 (101519503): cytochrome c oxidase subunit NDUFA4 [K03948]
  COXFA4L2 (101521864): NADH dehydrogenase [ubiquinone] 1 alpha subcomplex subunit 4-like 2 [K03948]
  101536286: NADH dehydrogenase (ubiquinone) 1 alpha subcomplex subunit 4 [K03948]
  NDUFA5 (101535919): NADH dehydrogenase [ubiquinone] 1 alpha subcomplex subunit 5 isoform X1 [K03949]
  105942600: NADH dehydrogenase (ubiquinone) 1 alpha subcomplex subunit 5 [K03949]
  NDUFA6 (101535622): NADH dehydrogenase [ubiquinone] 1 alpha subcomplex subunit 6 isoform X2 [K03950]
  NDUFA7 (105942376): NADH dehydrogenase [ubiquinone] 1 alpha subcomplex subunit 7 [K03951]
  NDUFA8 (101535063): NADH dehydrogenase (ubiquinone) 1 alpha subcomplex subunit 8 [K03952]
  NDUFA9 (101529815): NADH dehydrogenase [ubiquinone] 1 alpha subcomplex subunit 9, mitochondrial [K03953]
  NDUFA10 (101517444): NADH dehydrogenase [ubiquinone] 1 alpha subcomplex subunit 10, mitochondrial [K03954]
  101516919: NADH dehydrogenase (ubiquinone) 1 alpha/beta subcomplex 1, acyl-carrier protein [K03955]
  NDUFAB1 (101522479): acyl carrier protein, mitochondrial [K03955]
  101522908: NADH dehydrogenase (ubiquinone) 1 alpha/beta subcomplex 1, acyl-carrier protein [K03955]
  NDUFA11 (101523318): NADH dehydrogenase [ubiquinone] 1 alpha subcomplex subunit 11 [K03956]
  NDUFB1 (101528550): NADH dehydrogenase [ubiquinone] 1 beta subcomplex subunit 1 [K03957]
  105941651: NADH dehydrogenase (ubiquinone) 1 beta subcomplex subunit 1 [K03957]
  NDUFB2 (101526600): NADH dehydrogenase [ubiquinone] 1 beta subcomplex subunit 2, mitochondrial [K03958]
  NDUFB3 (101522263): NADH dehydrogenase [ubiquinone] 1 beta subcomplex subunit 3 [K03959]
  NDUFB4 (101532825): NADH dehydrogenase [ubiquinone] 1 beta subcomplex subunit 4 [K03960]
  NDUFB5 (101517919): NADH dehydrogenase [ubiquinone] 1 beta subcomplex subunit 5, mitochondrial isoform X1 [K03961]
  NDUFB6 (101524227): NADH dehydrogenase [ubiquinone] 1 beta subcomplex subunit 6 isoform X1 [K03962]
  NDUFB8 (101530589): NADH dehydrogenase [ubiquinone] 1 beta subcomplex subunit 8, mitochondrial [K03964]
  NDUFB9 (101520490): NADH dehydrogenase [ubiquinone] 1 beta subcomplex subunit 9 isoform X1 [K03965]
  NDUFB10 (101518340): NADH dehydrogenase [ubiquinone] 1 beta subcomplex subunit 10 [K03966]
  NDUFC1 (101525361): NADH dehydrogenase [ubiquinone] 1 subunit C1, mitochondrial [K03967]
  NDUFC2 (101525285): NADH dehydrogenase [ubiquinone] 1 subunit C2 isoform X1 [K03968]
  DRD1 (101528562): D(1A) dopamine receptor [K04144]
  DRD2 (101521060): D(2) dopamine receptor isoform X1 [K04145]
  GPR37 (101523791): prosaposin receptor [K04243]
  ADORA2A (101533431): adenosine receptor A2a [K04266]
  PRKACA (101516221): cAMP-dependent protein kinase catalytic subunit alpha [K04345; EC 2.7.11.11]
  101525119: cAMP-dependent protein kinase catalytic subunit alpha-like [K04345; EC 2.7.11.11]
  PRKACB (101534210): cAMP-dependent protein kinase catalytic subunit beta isoform X1 [K04345; EC 2.7.11.11]
  ATF4 (101521567): cyclic AMP-dependent transcription factor ATF-4 [K04374]
  MAPT (101520785): microtubule-associated protein tau isoform X1 [K04380]
  CASP9 (101526499): caspase-9 [K04399; EC 3.4.22.62]
  MAP3K5 (101530376): mitogen-activated protein kinase kinase kinase 5 [K04426; EC 2.7.11.25]
  MAPK8 (101518695): mitogen-activated protein kinase 8 [K04440; EC 2.7.11.24]
  MAPK9 (101524844): mitogen-activated protein kinase 9 isoform X1 [K04440; EC 2.7.11.24]
  MAPK10 (101531453): mitogen-activated protein kinase 10 isoform X1 [K04440; EC 2.7.11.24]
  TP53 (101528346): cellular tumor antigen p53 [K04451]
  DDIT3 (101525099): DNA damage-inducible transcript 3 protein [K04452]
  CAMK2B (101519593): calcium/calmodulin-dependent protein kinase type II subunit beta [K04515; EC 2.7.11.17]
  CAMK2D (101524356): calcium/calmodulin-dependent protein kinase type II subunit delta isoform X2 [K04515; EC 2.7.11.17]
  CAMK2G (101528216): calcium/calmodulin-dependent protein kinase type II subunit gamma isoform X11 [K04515; EC 2.7.11.17]
  CAMK2A (101535936): calcium/calmodulin-dependent protein kinase type II subunit alpha isoform X1 [K04515; EC 2.7.11.17]
  SNCA (101526422): alpha-synuclein isoform X1 [K04528]
  101521096: ubiquitin-conjugating enzyme E2 L3-like [K04552; EC 2.3.2.23]
  UBE2L3 (101535789): ubiquitin-conjugating enzyme E2 L3 isoform X1 [K04552; EC 2.3.2.23]
  UBE2L6 (101536580): ubiquitin/ISG15-conjugating enzyme E2 L6 [K04553; EC 2.3.2.23]
  UBE2J2 (101521530): ubiquitin-conjugating enzyme E2 J2 isoform X1 [K04554; EC 2.3.2.23]
  UBE2G2 (101519069): ubiquitin-conjugating enzyme E2 G2 [K04555; EC 2.3.2.23]
  PRKN (101518416): LOW QUALITY PROTEIN: E3 ubiquitin-protein ligase parkin [K04556; EC 2.3.2.31]
  SEPTIN5 (101524577): septin-5 [K04557]
  SNCAIP (101516428): synphilin-1 [K04558]
  SOD1 (101525760): superoxide dismutase [Cu-Zn] isoform X1 [K04565; EC 1.15.1.1]
  BCL2L1 (101518143): bcl-2-like protein 1 [K04570]
  GNAI1 (101516368): guanine nucleotide-binding protein G(i) subunit alpha-1 [K04630]
  GNAI3 (101525340): guanine nucleotide-binding protein G(i) subunit alpha [K04630]
  GNAI2 (101531957): guanine nucleotide-binding protein G(i) subunit alpha-2 [K04630]
  101526074: neuroendocrine secretory protein 55-like [K04632]
  GNAL (101525095): guanine nucleotide-binding protein G(olf) subunit alpha isoform X1 [K04633]
  ITPR1 (101524859): inositol 1,4,5-trisphosphate receptor type 1 [K04958]
  ITPR2 (101526097): inositol 1,4,5-trisphosphate receptor type 2 [K04959]
  ITPR3 (101516441): inositol 1,4,5-trisphosphate receptor type 3 isoform X2 [K04960]
  RYR3 (101532988): ryanodine receptor 3 [K04963]
  SLC6A3 (101536711): solute carrier family 6 (neurotransmitter transporter, dopamine) member 3 [K05036]
  UCHL1 (101517628): ubiquitin carboxyl-terminal hydrolase isozyme L1 [K05611; EC 3.4.19.12]
  NFE2L2 (101522597): nuclear factor erythroid 2-related factor 2 isoform X1 [K05638]
  PARK7 (101536129): Parkinson disease protein 7 [K05687; EC 3.5.1.124]
  PINK1 (101521981): serine/threonine-protein kinase PINK1, mitochondrial [K05688; EC 2.7.11.1]
  VDAC1 (101526482): voltage-dependent anion-selective channel protein 1 [K05862]
  SLC25A31 (101522397): ADP/ATP translocase 4 [K05863]
  SLC25A5 (101522638): ADP/ATP translocase 2 [K05863]
  101523520: solute carrier family 25 (mitochondrial adenine nucleotide translocator), member 4/5/6/31 [K05863]
  SLC25A4 (101530424): ADP/ATP translocase 1 [K05863]
  MFN2 (101523963): mitofusin-2 [K06030; EC 3.6.5.-]
  ADRM1 (101527302): proteasomal ubiquitin receptor ADRM1 isoform X1 [K06691]
  PSMD9 (101517437): 26S proteasome non-ATPase regulatory subunit 9 isoform X1 [K06693]
  101516885: tubulin alpha-1C chain-like [K07374]
  101520486: tubulin alpha-3 chain-like [K07374]
  TUBA8 (101521602): tubulin alpha-8 chain [K07374]
  TUBAL3 (101526001): tubulin alpha chain-like 3 [K07374]
  101529344: tubulin alpha-3 chain [K07374]
  101531192: tubulin alpha-8 chain-like [K07374]
  101533567: tubulin alpha-1 chain [K07374]
  TUBA4A (101535732): tubulin alpha-4A chain isoform X1 [K07374]
  101517767: tubulin beta-2A chain isoform X5 [K07375]
  TUBB4A (101521021): tubulin beta-4A chain isoform X3 [K07375]
  TUBB6 (101523267): tubulin beta-6 chain isoform X1 [K07375]
  TUBB2A (101525225): tubulin beta-2A chain-like [K07375]
  TUBB4B (101525620): tubulin beta-4B chain [K07375]
  TUBB1 (101530032): tubulin beta-1 chain [K07375]
  TUBB (101530329): tubulin beta chain isoform X1 [K07375]
  TUBB3 (101536417): tubulin beta-3 chain [K07375]
  ADCY5 (101526286): adenylate cyclase type 5 [K08045; EC 4.6.1.1]
  SLC18A1 (101522326): chromaffin granule amine transporter [K08155]
  SLC18A2 (101535906): synaptic vesicular amine transporter [K08155]
  HTRA2 (101517086): serine protease HTRA2, mitochondrial isoform X1 [K08669; EC 3.4.21.108]
  101519014: cytochrome c [K08738]
  101526617: cytochrome c [K08738]
  101527226: cytochrome c [K08738]
  105941493: cytochrome c [K08738]
  105941968: cytochrome c [K08738]
  LRRK2 (101517270): leucine-rich repeat serine/threonine-protein kinase 2 [K08844; EC 2.7.11.1]
  ERN1 (101526751): serine/threonine-protein kinase/endoribonuclease IRE1 [K08852; EC 2.7.11.1, 3.1.26.-]
  EIF2AK3 (101527487): eukaryotic translation initiation factor 2-alpha kinase 3 [K08860; EC 2.7.11.1]
  XBP1 (101536694): LOW QUALITY PROTEIN: X-box-binding protein 1 [K09027]
  ATF6 (101524018): LOW QUALITY PROTEIN: cyclic AMP-dependent transcription factor ATF-6 alpha [K09054]
  TRAP1 (101535539): TNF receptor-associated protein 1 [K09488]
  HSPA5 (101516293): endoplasmic reticulum chaperone BiP [K09490; EC 5.6.1.10]
  PPIF (101534950): peptidyl-prolyl cis-trans isomerase F, mitochondrial [K09565; EC 5.2.1.8]
  KIF5B (101520184): kinesin-1 heavy chain [K10396; EC 5.6.1.3]
  KIF5C (101524443): kinesin heavy chain [K10396; EC 5.6.1.3]
  KIF5A (101526470): kinesin heavy chain isoform X1 [K10396; EC 5.6.1.3]
  KLC4 (101519202): kinesin light chain 4 [K10407]
  KLC1 (101520254): kinesin light chain 1 [K10407]
  KLC3 (101521355): kinesin light chain 3 [K10407]
  KLC2 (101525146): kinesin light chain 2 isoform X2 [K10407]
  KEAP1 (101521346): kelch-like ECH-associated protein 1 [K10456]
  UBE2G1 (105942283): ubiquitin-conjugating enzyme E2 G1 [K10575; EC 2.3.2.23]
  UBE2J1 (101535344): ubiquitin-conjugating enzyme E2 J1 isoform X1 [K10578; EC 2.3.2.23]
  UBA7 (101528777): ubiquitin-like modifier-activating enzyme 7 [K10698; EC 6.2.1.45]
  101522128: LOW QUALITY PROTEIN: 26S proteasome complex subunit SEM1-like [K10881]
  101527416: 26S proteasome complex subunit SEM1-like [K10881]
  SEM1 (101536570): 26S proteasome complex subunit SEM1 [K10881]
  NDUFB11 (101527720): NADH dehydrogenase [ubiquinone] 1 beta subcomplex subunit 11, mitochondrial isoform X2 [K11351]
  NDUFA12 (101518780): NADH dehydrogenase [ubiquinone] 1 alpha subcomplex subunit 12 [K11352]
  NDUFA13 (101526271): NADH dehydrogenase [ubiquinone] 1 alpha subcomplex subunit 13 [K11353]
  SLC39A3 (101517024): zinc transporter ZIP3 [K14709]
  SLC39A1 (101523049): zinc transporter ZIP1 isoform X1 [K14709]
  SLC39A2 (101530690): zinc transporter ZIP2 [K14709]
  SLC39A4 (101526713): zinc transporter ZIP4 [K14710]
  SLC39A5 (101536190): zinc transporter ZIP5 [K14711]
  SLC39A6 (101516565): zinc transporter ZIP6 [K14712]
  SLC39A7 (101533999): zinc transporter SLC39A7 isoform X1 [K14713]
  SLC39A8 (101531834): metal cation symporter ZIP8 [K14714]
  SLC39A9 (101518380): zinc transporter ZIP9 isoform X1 [K14715]
  SLC39A10 (101528186): zinc transporter ZIP10 [K14716]
  SLC39A11 (101518814): zinc transporter ZIP11 isoform X1 [K14717]
  SLC39A12 (101522361): zinc transporter ZIP12 [K14718]
  SLC39A13 (101525187): zinc transporter ZIP13 isoform X1 [K14719]
  SLC39A14 (101520599): metal cation symporter ZIP14 [K14720]
  101518154: voltage-dependent anion-selective channel protein 2-like isoform X2 [K15040]
  VDAC2 (101532282): voltage-dependent anion-selective channel protein 2 [K15040]
  VDAC3 (101516372): voltage-dependent anion-selective channel protein 3 isoform X2 [K15041]
  MCU (101519117): calcium uniporter protein, mitochondrial [K20858]
  DUSP1 (101531665): dual specificity protein phosphatase 1 [K21278; EC 3.1.3.16, 3.1.3.48]
  MFN1 (101530792): mitofusin 1 [K21356; EC 3.6.5.-]
  SLC11A2 (101529528): natural resistance-associated macrophage protein 2 [K21398]

Name of this pathway: Parkinson disease - Ochotona princeps (American pika)
KEGG pathway opi05012
Class: Human Diseases > Neurodegenerative disease
